Enzyme classification > EC_1 oxidoreductases > EC_1.2 oxidoreductase acting on aldehyde or oxo group of donor
Coffea canephora, MapMan bin assignment (PLAZA 5.0)

Identifier: 50.1.2
Parent bin: Enzyme classification > EC_1 oxidoreductases

Genes assigned to this bin (4):
- Cc07_g18640
- Cc07_g10290
- Cc04_g10210
- Cc04_g11670
